# RNA biosynthesis > transcriptional regulation > AP2/ERF  transcription factor superfamily

Organism: Asparagus officinalis
Source: MapMan bin assignment (PLAZA 5.0)

RNA biosynthesis > transcriptional regulation > AP2/ERF  transcription factor superfamily > transcription factor (ERF) (16):
evm.TU.AsparagusV1_01.235.V1.1, evm.TU.AsparagusV1_01.2986.V1.1, evm.TU.AsparagusV1_01.2987.V1.1, evm.TU.AsparagusV1_02.1658.V1.1, evm.TU.AsparagusV1_03.1289.V1.1, evm.TU.AsparagusV1_03.2133.V1.1, evm.TU.AsparagusV1_04.1797.V1.1, evm.TU.AsparagusV1_04.3243.V1.1, evm.TU.AsparagusV1_05.2876.V1.1, evm.TU.AsparagusV1_06.348.V1.1, evm.TU.AsparagusV1_06.780.V1.1, evm.TU.AsparagusV1_07.1015.V1.1, evm.TU.AsparagusV1_08.2650.V1.1, evm.TU.AsparagusV1_08.776.V1.1, evm.TU.AsparagusV1_10.1585.V1.1, evm.TU.AsparagusV1_10.1591.V1.1

RNA biosynthesis > transcriptional regulation > AP2/ERF  transcription factor superfamily > transcription factor (DREB) (5):
- evm.TU.AsparagusV1_02.328.V1.1
- evm.TU.AsparagusV1_03.190.V1.1
- evm.TU.AsparagusV1_05.477.V1.1
- evm.TU.AsparagusV1_08.2205.V1.1
- evm.TU.AsparagusV1_09.1218.V1.1

RNA biosynthesis > transcriptional regulation > AP2/ERF  transcription factor superfamily > transcription factor (AP2) (23):
- evm.TU.AsparagusV1_01.137.V1.1
- evm.TU.AsparagusV1_02.1024.V1.1
- evm.TU.AsparagusV1_02.1286.V1.1
- evm.TU.AsparagusV1_02.1837.V1.1
- evm.TU.AsparagusV1_03.1208.V1.1
- evm.TU.AsparagusV1_03.1477.V1.1
- evm.TU.AsparagusV1_03.2339.V1.1
- evm.TU.AsparagusV1_03.767.V1.1
- evm.TU.AsparagusV1_03.78.V1.1
- evm.TU.AsparagusV1_04.1932.V1.1
- evm.TU.AsparagusV1_05.2491.V1.1
- evm.TU.AsparagusV1_05.2594.V1.1
- evm.TU.AsparagusV1_05.3259.V1.1
- evm.TU.AsparagusV1_05.443.V1.1
- evm.TU.AsparagusV1_07.1224.V1.1
- evm.TU.AsparagusV1_07.2687.V1.1
- evm.TU.AsparagusV1_07.362.V1.1
- evm.TU.AsparagusV1_08.1736.V1.1
- evm.TU.AsparagusV1_08.3437.V1.1
- evm.TU.AsparagusV1_08.558.V1.1
- evm.TU.AsparagusV1_08.559.V1.1
- evm.TU.AsparagusV1_09.541.V1.1
- evm.TU.AsparagusV1_Unassigned.595.V1.1

RNA biosynthesis > transcriptional regulation > AP2/ERF  transcription factor superfamily > transcription factor (APD1) (1):
- evm.TU.AsparagusV1_09.1164.V1.1

Identifier: 15.5.7
Parent bin: RNA biosynthesis > transcriptional regulation
Child terms with annotated genes: RNA biosynthesis > transcriptional regulation > AP2/ERF  transcription factor superfamily > transcription factor (ERF) (16); RNA biosynthesis > transcriptional regulation > AP2/ERF  transcription factor superfamily > transcription factor (DREB) (5); RNA biosynthesis > transcriptional regulation > AP2/ERF  transcription factor superfamily > transcription factor (AP2) (23); RNA biosynthesis > transcriptional regulation > AP2/ERF  transcription factor superfamily > transcription factor (APD1) (1)
